D-tagatose 6-phosphate degradation in Roseburia faecis

Class: Carbohydrate metabolism. Proteins placed by automatic annotation (unreviewed entries).

Sub-pathway: D-glyceraldehyde 3-phosphate and glycerone phosphate from D-tagatose 6-phosphate
Step 1 of 2: tagatose-6-phosphate kinase (EC 2.7.1.144). Genes: M72_19551 (A0A0M6W9B4)
  D-tagatofuranose 6-phosphate + ATP = D-tagatofuranose 1,6-bisphosphate + ADP + H(+) [RHEA:12420]
